Organism: Solanum lycopersicum
Source: MapMan bin assignment (MapMan store resource 539)

Genes assigned to this bin (12):
- LOC101245904 (thioredoxin H-type 2)
- LOC101248480 (thioredoxin H-type 1)
- LOC101251883 (thioredoxin H2-like)
- LOC101252854 (thioredoxin H4-1)
- LOC101253283 (thioredoxin H2)
- LOC101259660 (thioredoxin H9)
- LOC101260983 (thioredoxin H2)
- LOC101265427 (thioredoxin H4-like)
- LOC101265882 (thioredoxin-like protein CXXS1)
- LOC101266708 (TPR repeat-containing thioredoxin TDX)
- LOC112940024 (thioredoxin H4)
- Solyc03g118560

MapMan bin: Redox homeostasis > thiol-based redox regulation > thioredoxin activities > H-type thioredoxin
Identifier: 10.4.3.2
Parent bin: Redox homeostasis > thiol-based redox regulation > thioredoxin activities
